XMP biosynthesis via de novo pathway in Immundisolibacter cernigliae

Class: Purine metabolism. Proteins placed by automatic annotation (unreviewed entries).

Sub-pathway: XMP from IMP
Step 1 of 1: IMP dehydrogenase (EC 1.1.1.205). Genes: guaB (PG2T_10330, A0A1B1YUV9)
  IMP + NAD(+) + H2O = XMP + NADH + H(+) [RHEA:11708]
